Pathway: Toll-like receptor signaling pathway - Miscanthus floridulus
KEGG pathway mflo04620
Organism: Miscanthus floridulus (Eukaryotes > Plants > Monocots > Grass family)
Projected from a reference pathway through KEGG orthologs, so not all of it need apply to this organism.
Class: Organismal Systems > Immune system

[Genes]
  136450384: mitogen-activated protein kinase kinase 1-like [K04368; EC 2.7.12.2]
  136517166: mitogen-activated protein kinase kinase 1 [K04368; EC 2.7.12.2]
  136533930: mitogen-activated protein kinase kinase 1-like [K04368; EC 2.7.12.2]
  136468095: rac-like GTP-binding protein 5 [K04392]
  136475559: rac-like GTP-binding protein 6 [K04392]
  136515582: rac-like GTP-binding protein 1 [K04392]
  136549936: putative BPI/LBP family protein At1g04970 [K05399]
